Starch biosynthesis

Organism: Oryza glaberrima
Source: Plant Reactome R-OGL-1119477; GO: starch biosynthetic process (GO:0019252)

Inferred computationally, by protein orthology, from the curated rice pathway; names of forms and residue numbers follow that pathway's proteins.

Parent pathway: Carbohydrate metabolism; Regulatory network of nutrient accumulation; Root gravitropism

Steps, following the curated links (steps without a link are placed after those that make their inputs):

1. Glucose-6-phosphate isomerase
Equation: Fru(6)P => G6P
Compartment: cytosol
Where:
  Fru(6)P = beta-D-fructofuranose 6-phosphate(2-)
  G6P = alpha-D-glucose 6-phosphate(2-)

2. Glucose-6-phosphate/phosphate transport
Equation: G6P [cytosol] => G6P [amyloplast]
Catalysed by: ORGLA07G0137500 [amyloplast], glucose-6-phosphate transmembrane transporter activity

3. Phosphoglucomutase
Equation: G6P => G1P
Compartment: cytosol
Catalysed by: phosphoglucomutase, phosphoglucomutase activity (EC 5.4.2.2)
Where:
  G1P = alpha-D-glucose 1-phosphate(2-)
  phosphoglucomutase = any of LOC127766958, LOC127752818
Follows, from another pathway: UTP--glucose-1-phosphate uridylyltransferase (in Galactose degradation II)
Leads to: step 4, step 6
Leads on, in another pathway, to: UTP--glucose-1-phosphate uridylyltransferase (in Galactose degradation II); alpha-D-glucose 6-phosphate <=> fructose-6-phosphate [cytosol] (in Cytosolic glycolysis); UTP--glucose-1-phosphate uridylyltransferase (in Sucrose biosynthesis)

4. ADP-glucose pyrophosphorylase (AGPase)
Equation: G1P + H+ + ATP => ADP-D-glucose + PPi
Compartment: cytosol
Catalysed by: AGPase-cytosolic, glucose-1-phosphate adenylyltransferase activity (EC 2.7.7.27)
Where:
  ADP-D-glucose = ADP alpha-D-glucoside
  AGPase-cytosolic = complex of 2 ORGLA01G0192600, 2 LOC127782456

5. Transport of ADP-glucose
Equation: ADP-D-glucose [cytosol] => ADP-alpha-D-glucose [amyloplast]
Where:
  ADP-alpha-D-glucose = ADP alpha-D-glucoside

6. Glucose-1-phosphate adenylyltransferase (amyloplast)
Equation: G1P + ATP + H+ => PPi + ADP-alpha-D-glucose
Compartment: amyloplast
Catalysed by: AGPase-amyloplast-located, glucose-1-phosphate adenylyltransferase activity (EC 2.7.7.27)
Where:
  AGPase-amyloplast-located = complex of 2 LOC127785222, 2 AGPL
  AGPL = any of LOC127767087, LOC127773910, ORGLA07G0073000

7. Starch synthase (amyloplast)
Equation: ADP-alpha-D-glucose + (1,4-alpha-glycosyl)n => (1,4-alpha-glycosyl)n + ADP + H+
Compartment: amyloplast
Catalysed by: soluble Starch Synthase (SSs), alpha-1,4-glucan glucosyltransferase (ADP-glucose donor) activity (EC 2.4.1.21)
Inhibited by: ORGLA01G0316000
Where:
  (1,4-alpha-glycosyl)n = (1->4)-alpha-D-glucan
  soluble Starch Synthase (SSs) = any of LOC127770241, LOC127786343, ORGLA01G0239700, LOC127776826, soluble Starch Synthase (SSIIIA/SSIII-2) (ORGLA08G0045500), soluble Starch Synthase (SSII-3/SSIIa) (LOC127776216), soluble Starch Synthase (SSII-2/SSIIb) (LOC127762969)
Leads to: step 8

8. Amylopectin formation is catalyzed by the starch branching enzyme (SBE), starch de-branching (DBE) enzymes/Isoamylase (ISA), and pullulanase.
Equation: (1,4-alpha-glycosyl)n => amylopectin
Compartment: amyloplast
Catalysed by: SBE and DBE enzymes, 1,4-alpha-glucan branching enzyme activity (EC 2.4.1.18)
Where:
  SBE and DBE enzymes = any of LOC127763945, SBE1 (LOC127776509), ISA1 (ORGLA08G0184300), ISA2 (LOC127774836), ISA3 (ORGLA09G0102300), ORGLA04G0016300

9. Amylose biosynthesis by Granule-Bound Starch Synthase (GBSS)
Equation: ADP-alpha-D-glucose + (1,4-alpha-glycosyl)n => amylose + ADP + H+
Compartment: amyloplast
Catalysed by: granule-bound Starch Synthase (GBSS), alpha-1,4-glucan glucosyltransferase (ADP-glucose donor) activity (EC 2.4.1.21)
Where:
  granule-bound Starch Synthase (GBSS) = any of granule-bound starch synthase 1 (GBSSI, or Waxy) (LOC127775665), LOC127779190

10. Phosphoglucomutase (plastid stroma)
Equation: G6P => G1P
Compartment: amyloplast
Catalysed by: LOC127779057, phosphoglucomutase activity (EC 5.4.2.2)
Follows, from another pathway: UTP--glucose-1-phosphate uridylyltransferase (in Galactose degradation II)

11. Transport of ADP from amyloplast to cytosol
Equation: ADP [amyloplast] => ADP [cytosol]
Catalysed by: LOC127763426 [amyloplast], purine nucleotide-sugar transmembrane transporter activity

Participating genes (27): LOC127752818, LOC127762969, LOC127763426, LOC127763945, LOC127766958, LOC127767087, LOC127770241, LOC127773910, LOC127774836, LOC127775665, LOC127776216, LOC127776509, LOC127776826, LOC127779057, LOC127779190, LOC127782456, LOC127785222, LOC127786343, ORGLA01G0192600, ORGLA01G0239700, ORGLA01G0316000, ORGLA04G0016300, ORGLA07G0073000, ORGLA07G0137500, ORGLA08G0045500, ORGLA08G0184300, ORGLA09G0102300